Nicotinate and nicotinamide metabolism - Malassezia japonica
KEGG pathway mjp00760
Organism: Malassezia japonica (Eukaryotes > Fungi > Basidiomycetes > Malasseziomycetes)
Genes are placed on KEGG's reference pathway by orthology. The organism may not use every step.
Only part of this genome's gene assignments is listed here.
Class: Metabolism > Metabolism of cofactors and vitamins

Reactions
* Deamino-NAD+ => NAD+. ATP + Deamino-NAD+ + L-Glutamine + H2O <=> AMP + Diphosphate + NAD+ + L-Glutamate (R00257, EC 6.3.5.1). Catalysed by NAD+ synthase (glutamine-hydrolysing): QNS1 (85224869).
* Nicotinate D-ribonucleotide => Nicotinate D-ribonucleoside. Nicotinate D-ribonucleotide + H2O <=> Nicotinate D-ribonucleoside + Orthophosphate (R03346, EC 3.1.3.5). Catalysed by 5'-nucleotidase: MJAP1_003182 (85226833).
* Nicotinamide D-ribonucleotide => Nicotinamide-beta-riboside. Nicotinamide D-ribonucleotide + H2O <=> Nicotinamide-beta-riboside + Orthophosphate (R02323, EC 3.1.3.5). Catalysed by 5'-nucleotidase: MJAP1_003182.
